Organism: Arthrospira sp. SRM16. Proteins placed by automatic annotation (unreviewed entries).

Member: phosphomethylpyrimidine synthase (EC 4.1.99.17). Genes: A-PhM Syn (A0A4Y7LKC0)
  5-amino-1-(5-phospho-beta-D-ribosyl)imidazole + S-adenosyl-L-methionine = 4-amino-2-methyl-5-(phosphooxymethyl)pyrimidine + CO + 5'-deoxyadenosine + formate + L-methionine + 3 H(+) [RHEA:24840]

Pathway: thiamine diphosphate biosynthesis (cofactor biosynthesis) in Arthrospira sp. SRM16.
